L-lysine biosynthesis via DAP pathway in Planctopirus hydrillae

Class: Amino-acid biosynthesis. Proteins placed by automatic annotation (unreviewed entries).

Sub-pathway: (S)-tetrahydrodipicolinate from L-aspartate
Step 2 of 4: aspartate-semialdehyde dehydrogenase (EC 1.2.1.11). Genes: asd (A6X21_20020, A0A1C3EHZ1)
  L-aspartate 4-semialdehyde + phosphate + NADP(+) = 4-phospho-L-aspartate + NADPH + H(+) [RHEA:24284]
Step 3 of 4: 4-hydroxy-tetrahydrodipicolinate synthase (EC 4.3.3.7). Genes: dapA (A6X21_09305, A0A1C3E7Q6)
  L-aspartate 4-semialdehyde + pyruvate = (2S,4S)-4-hydroxy-2,3,4,5-tetrahydrodipicolinate + H2O + H(+) [RHEA:34171]
Step 4 of 4: 4-hydroxy-tetrahydrodipicolinate reductase (EC 1.17.1.8). Genes: dapB (A6X21_17875, A0A1C3EL06)
  (S)-2,3,4,5-tetrahydrodipicolinate + NADP(+) + H2O = (2S,4S)-4-hydroxy-2,3,4,5-tetrahydrodipicolinate + NADPH + H(+) [RHEA:35331]
  (S)-2,3,4,5-tetrahydrodipicolinate + NAD(+) + H2O = (2S,4S)-4-hydroxy-2,3,4,5-tetrahydrodipicolinate + NADH + H(+) [RHEA:35323]

Sub-pathway: LL-2,6-diaminopimelate from (S)-tetrahydrodipicolinate (aminotransferase route)
Step 1 of 1: LL-diaminopimelate aminotransferase (EC 2.6.1.83). Genes: A6X21_10830 (A0A1C3E6X6)
  (2S,6S)-2,6-diaminopimelate + 2-oxoglutarate = (S)-2,3,4,5-tetrahydrodipicolinate + L-glutamate + H2O + H(+) [RHEA:23988]

Sub-pathway: DL-2,6-diaminopimelate from LL-2,6-diaminopimelate
Step 1 of 1: diaminopimelate epimerase (EC 5.1.1.7). Genes: dapF (A6X21_03845, A0A1C3EP40)
  (2S,6S)-2,6-diaminopimelate = meso-2,6-diaminopimelate [RHEA:15393]

Sub-pathway: L-lysine from DL-2,6-diaminopimelate
Step 1 of 1: diaminopimelate decarboxylase (EC 4.1.1.20). Genes: lysA (A6X21_20015, A0A1C3EHC7)
  meso-2,6-diaminopimelate + H(+) = L-lysine + CO2 [RHEA:15101]
